MapMan bin: Protein homeostasis > ubiquitin-proteasome system > ubiquitin-fold protein conjugation > Cullin-based ubiquitylation complexes > CUL4-DDB1 E3 ubiquitin ligase complexes > substrate adaptor activities > COP1-SPA substrate adaptor subcomplex > regulator component SPA
Species: Capsicum annuum
Database: MapMan bin assignment (PLAZA 5.0)
Identifier: 19.2.2.8.3.4.4.2
Parent bin: Protein homeostasis > ubiquitin-proteasome system > ubiquitin-fold protein conjugation > Cullin-based ubiquitylation complexes > CUL4-DDB1 E3 ubiquitin ligase complexes > substrate adaptor activities > COP1-SPA substrate adaptor subcomplex

Genes assigned to this bin (1):
- CAN.G1660.1
